Organism: Brachypodium distachyon
Source: MapMan bin assignment (PLAZA 5.0)

Genes assigned to this bin (2):
- LOC100833154 (isoleucine--tRNA ligase, cytoplasmic)
- LOC100843664 (isoleucine--tRNA ligase, chloroplastic/mitochondrial)

MapMan bin: Protein biosynthesis > aminoacyl-tRNA synthetase activities > isoleucine-tRNA ligase
Identifier: 17.2.11
Parent bin: Protein biosynthesis > aminoacyl-tRNA synthetase activities
